Mycobactin biosynthesis in Streptomyces nymphaeiformis

Class: Siderophore biosynthesis. Proteins placed by automatic annotation (unreviewed entries).

Other members. Genes: GGE06_000193 (A0A7W7TWJ7), GGE06_006234 (A0A7W7U5A9), GGE06_001126 (A0A7W7XAL6)
